Organism: Pandoraea oxalativorans. Proteins placed by automatic annotation (unreviewed entries).

Sub-pathway: CO(2) and formate from oxalate
Step 1 of 2: formyl-CoA transferase (EC 2.8.3.16). Genes: frc (MB84_12165, A0A0E3U6J5), frc (MB84_12175, A0A0E3YB57)
  formyl-CoA + oxalate = oxalyl-CoA + formate [RHEA:16545]

Pathway: oxalate degradation (metabolic intermediate degradation) in Pandoraea oxalativorans.
